# Carbohydrate metabolism > nucleotide sugar biosynthesis > GDP-D-mannose biosynthesis > GDP-D-mannose pyrophosphorylase activator (KONJAC)

Organism: Oryza sativa Japonica Group
Source: MapMan bin assignment (MapMan store resource 541)

Genes assigned to this bin (1):
- LOC4332014 (uncharacterized LOC4332014)

Identifier: 3.13.1.2
Parent bin: Carbohydrate metabolism > nucleotide sugar biosynthesis > GDP-D-mannose biosynthesis
